# Nitrotoluene degradation - Mycolicibacterium aichiense
KEGG pathway maic00633
Organism: Mycolicibacterium aichiense (Prokaryotes > Bacteria > Actinomycetota > Mycolicibacterium)
Genes are placed on KEGG's reference pathway by orthology. The organism may not use every step.
Class: Metabolism > Xenobiotics biodegradation and metabolism

Reactions
* Trinitrotoluene => 4-Hydroxylamino-2,6-dinitrotoluene. Trinitrotoluene + 2 NADPH + 2 H+ <=> 4-Hydroxylamino-2,6-dinitrotoluene + 2 NADP+ + H2O (R08014, EC 1.-.-.-). Catalysed by N-ethylmaleimide reductase: MAIC_07960.
* 2,4-Diamino-6-nitrotoluene <=> 2,4-Diamino-6-hydroxylaminotoluene (R08034, EC 1.12.99.6). Catalysed by uptake hydrogenase small subunit: hybA (MAIC_17620); uptake hydrogenase large subunit: hybC (MAIC_17630).
* Trinitrotoluene => 4-Hydroxylamino-2,6-dinitrotoluene. Trinitrotoluene + 2 NADH + 2 H+ <=> 4-Hydroxylamino-2,6-dinitrotoluene + 2 NAD+ + H2O (R08017, EC 1.-.-.-). Catalysed by N-ethylmaleimide reductase: MAIC_07960.
* Trinitrotoluene => 2-Hydroxylamino-4,6-dinitrotoluene. Trinitrotoluene + 2 NADH + 2 H+ <=> 2-Hydroxylamino-4,6-dinitrotoluene + 2 NAD+ + H2O (R08042, EC 1.-.-.-). Catalysed by N-ethylmaleimide reductase: MAIC_07960.
